One subsystem of AGORA2 Micrococcus luteus ERR2221282, a genome-scale metabolic model of Micrococcus luteus ERR2221282, version 2.01: 8 reactions and 9 genes.
Reactions are grouped by the subsystem they have in other AGORA2 strains.

1. 4-amino-5-hydroxymethyl-2-methylpyrimidine synthetase
   5-amino-1-(5-phospho-D-ribosyl)imidazole + Water -> 4-Amino-5-hydroxymethyl-2-methylpyrimidine + glycolaldehyde + 0.5 O2 + hydrogenphosphate  (cytoplasm)
   Genes: ERR2221282.contigs.RAST.CDS.1115

2. hydroxymethylpyrimidine kinase (ATP), EC 2.7.1.49
   4-Amino-5-hydroxymethyl-2-methylpyrimidine + ATP -> 4-Amino-2-methyl-5-phosphomethylpyrimidine + ADP + proton  (cytoplasm)
   Genes: ERR2221282.contigs.RAST.CDS.1113

3. phosphomethylpyrimidine kinase, EC 2.7.4.7
   4-Amino-2-methyl-5-phosphomethylpyrimidine + ATP -> 2-Methyl-4-amino-5-hydroxymethylpyrimidine diphosphate + ADP  (cytoplasm)
   Genes: ERR2221282.contigs.RAST.CDS.1113

4. thiamine-phosphate diphosphorylase, EC 2.5.1.3
   2-Methyl-4-amino-5-hydroxymethylpyrimidine diphosphate + 4-Methyl-5-(2-phosphoethyl)-thiazole + proton -> Diphosphate + Thiamin monophosphate  (cytoplasm)
   Genes: ERR2221282.contigs.RAST.CDS.1112

5. thiamine-phosphate kinase, EC 2.7.4.16
   ATP + Thiamin monophosphate -> ADP + Thiamine diphosphate  (cytoplasm)
   Genes: ERR2221282.contigs.RAST.CDS.1042

6. Glycine oxidase, EC 1.4.3.19
   Glycine + O2 -> Hydrogen peroxide + Iminoglycine  (cytoplasm)
   Genes: ERR2221282.contigs.RAST.CDS.1111

7. Glycine oxidase, EC 1.4.3.19, 1.4.3.3
   Glycine + Water + O2 -> glyoxylate + Hydrogen peroxide + Ammonium  (cytoplasm)
   Genes: ERR2221282.contigs.RAST.CDS.1111

8. thiazole phosphate synthesis
   ATP + L-cysteine + 1-deoxy-D-xylulose 5-phosphate + L-tyrosine -> 4-Hydroxy-benzyl alcohol + 4-Methyl-5-(2-phosphoethyl)-thiazole + L-alanine + AMP + Carbon dioxide + Water + proton + Diphosphate  (cytoplasm)
   Genes: (ERR2221282.contigs.RAST.CDS.1214 or ERR2221282.contigs.RAST.CDS.1296) and unknown genes and ERR2221282.contigs.RAST.CDS.1108 and ERR2221282.contigs.RAST.CDS.1109

Genes: ERR2221282.contigs.RAST.CDS.1115, ERR2221282.contigs.RAST.CDS.1111, ERR2221282.contigs.RAST.CDS.1113, ERR2221282.contigs.RAST.CDS.1214, ERR2221282.contigs.RAST.CDS.1296, ERR2221282.contigs.RAST.CDS.1108, ERR2221282.contigs.RAST.CDS.1109, ERR2221282.contigs.RAST.CDS.1042, ERR2221282.contigs.RAST.CDS.1112

Subsystem: Thiamine metabolism